Organism: Phyllostachys edulis
Source: MapMan bin assignment (PLAZA 5.0)

Large component ECR1 (2):
PH02Gene12220, PH02Gene13187

Small component AXR1/AXL (2):
PH02Gene06083, PH02Gene36282

MapMan bin: Protein homeostasis > ubiquitin-proteasome system > ubiquitin-fold protein conjugation > RUB/NEDD8 conjugation (neddylation) > RUB activating E1 heterodimer
Identifier: 19.2.2.3.2
Parent bin: Protein homeostasis > ubiquitin-proteasome system > ubiquitin-fold protein conjugation > RUB/NEDD8 conjugation (neddylation)
Child terms with annotated genes: Protein homeostasis > ubiquitin-proteasome system > ubiquitin-fold protein conjugation > RUB/NEDD8 conjugation (neddylation) > RUB activating E1 heterodimer > large component ECR1 (2); Protein homeostasis > ubiquitin-proteasome system > ubiquitin-fold protein conjugation > RUB/NEDD8 conjugation (neddylation) > RUB activating E1 heterodimer > small component AXR1/AXL (2)
